One subsystem of ecModel_batch_curated (Yeast-Species-GEMs, ec_Tetrapisispora_phaffii_GEM), a genome-scale metabolic model of Tetrapisispora phaffii: 33 reactions and 25 genes.

- 2-oxoglutarate + gamma-aminobutyrate -> L-glutamate + succinic semialdehyde in the cytoplasm. 4-aminobutyrate transaminase (EC 2.6.1.19), encoded by G8BZE1_TETPH.
- H+ + methylglyoxal + NADPH -> (S)-lactaldehyde + NADP(+) in the cytoplasm. L-lactaldehyde:NADP+ 1-oxidoreductase (EC 1.1.1.-, 1.1.1.21, 1.1.1.265, 1.1.1.283), encoded by G8C1E7_TETPH or G8BTQ1_TETPH or G8BYE3_TETPH or G8BUR3_TETPH or G8C1R3_TETPH or G8C1R3_TETPH or Tetrapisispora_phaffii@Seq_3684 or G8C1R3_TETPH.
- acetate + ATP + CoA -> pmet_r_0112 in the cytoplasm. acetyl-CoA synthetase (arm), encoded by G8BMU0_TETPH or G8C0X5_TETPH.
- pmet_r_0112 + 4.1708e-06 prot_G8BMU0 -> acetyl-CoA + AMP + diphosphate in the cytoplasm. acetyl-CoA synthetase (No1), encoded by G8BMU0_TETPH.
- 2 acetyl-CoA -> acetoacetyl-CoA + CoA in the cytoplasm. acetyl-CoA C-acetyltransferase (EC 2.3.1.9), encoded by G8BRG0_TETPH.
- acetoacetyl-CoA + CoA -> 2 acetyl-CoA in the cytoplasm. acetyl-CoA C-acetyltransferase (reversible) (EC 2.3.1.9), encoded by G8BRG0_TETPH.
- acetyl-CoA + ATP + bicarbonate -> ADP + H+ + malonyl-CoA + phosphate in the cytoplasm. acetyl-CoA carboxylase, reaction (EC 6.3.4.14), encoded by (G8BNA6_TETPH and G8BT37_TETPH) or (G8BNA6_TETPH and G8BWH2_TETPH).
- pmet_r_0112 + 4.1708e-06 prot_G8C0X5 -> acetyl-CoA + AMP + diphosphate in the cytoplasm. acetyl-CoA synthetase (No2), encoded by G8C0X5_TETPH.
- acetate + ATP + CoA -> pmet_r_0113 in the mitochondrion. acetyl-CoA synthetase (arm), encoded by G8BMU0_TETPH or G8C0X5_TETPH.
- 4.1708e-06 prot_G8BMU0 [cytoplasm] + pmet_r_0113 [mitochondrion] -> acetyl-CoA [mitochondrion] + AMP [mitochondrion] + diphosphate [mitochondrion]. acetyl-CoA synthetase (No1), encoded by G8BMU0_TETPH.
- 2 acetyl-CoA -> acetoacetyl-CoA + CoA in the mitochondrion. acetyl-CoA C-acetyltransferase (EC 2.3.1.9), encoded by G8BRG0_TETPH.
- acetoacetyl-CoA + CoA -> 2 acetyl-CoA in the mitochondrion. acetyl-CoA C-acetyltransferase (reversible) (EC 2.3.1.9), encoded by G8BRG0_TETPH.
- acetyl-CoA + ATP + bicarbonate -> ADP + H+ + malonyl-CoA + phosphate in the mitochondrion. acetyl-Coa carboxylase (EC 6.3.4.14, 6.4.1.2), encoded by G8BT37_TETPH or G8BWH2_TETPH.
- 4.1708e-06 prot_G8C0X5 [cytoplasm] + pmet_r_0113 [mitochondrion] -> acetyl-CoA [mitochondrion] + AMP [mitochondrion] + diphosphate [mitochondrion]. acetyl-CoA synthetase (No2), encoded by G8C0X5_TETPH.
- acetate + ATP + CoA -> pmet_r_0114 in the nucleus. acetyl-CoA synthetase nuclear (arm), encoded by G8BMU0_TETPH or G8C0X5_TETPH.
- 4.1708e-06 prot_G8BMU0 [cytoplasm] + pmet_r_0114 [nucleus] -> acetyl-CoA [nucleus] + AMP [nucleus] + diphosphate [nucleus]. acetyl-CoA synthetase nuclear (No1), encoded by G8BMU0_TETPH.
- 4.1708e-06 prot_G8C0X5 [cytoplasm] + pmet_r_0114 [nucleus] -> acetyl-CoA [nucleus] + AMP [nucleus] + diphosphate [nucleus]. acetyl-CoA synthetase nuclear (No2), encoded by G8C0X5_TETPH.
- L-glycine [mitochondrion] + NAD [mitochondrion] + THF [mitochondrion] + 3.0899e-07 prot_G8BS75 [cytoplasm] + 3.0899e-07 prot_G8BWF0 [cytoplasm] + 3.0899e-07 prot_G8C0E8 [cytoplasm] -> 5,10-methylenetetrahydrofolate [mitochondrion] + ammonium [mitochondrion] + CO2 [mitochondrion] + NADH [mitochondrion]. glycine cleavage system (No1), encoded by G8C0E8_TETPH and G8BS75_TETPH and G8BWF0_TETPH.
- CoA [mitochondrion] + NAD [mitochondrion] + pyruvate [mitochondrion] + 3.9739e-06 prot_G8BS75 [cytoplasm] + 3.9739e-06 prot_G8BMZ4 [cytoplasm] + 3.9739e-06 prot_G8BNS1 [cytoplasm] + 3.9739e-06 prot_G8BPK6 [cytoplasm] + 3.9739e-06 prot_G8BV44 [cytoplasm] -> acetyl-CoA [mitochondrion] + CO2 [mitochondrion] + NADH [mitochondrion]. pyruvate dehydrogenase (No1), encoded by G8BPK6_TETPH and G8BMZ4_TETPH and G8BS75_TETPH and G8BNS1_TETPH and G8BV44_TETPH.
- 5,10-methenyl-THF [mitochondrion] + H2O [mitochondrion] + 3.0899e-07 prot_G8BS75 [cytoplasm] + 3.0899e-07 prot_G8BWF0 [cytoplasm] + 3.0899e-07 prot_G8C0E8 [cytoplasm] -> 5-formyltetrahydrofolic acid [mitochondrion] + H+ [mitochondrion]. tetrahydrofolate aminomethyltransferase (No1), encoded by G8C0E8_TETPH and G8BS75_TETPH and G8BWF0_TETPH.
- 2-methylcitrate -> (2S,3R)-3-hydroxybutane-1,2,3-tricarboxylic acid in the mitochondrion. aconitase (EC 4.2.1.79), encoded by G8C229_TETPH.
- (2S,3R)-3-hydroxybutane-1,2,3-tricarboxylic acid -> 2-methylcitrate in the mitochondrion. aconitase (reversible) (EC 4.2.1.79), encoded by G8C229_TETPH.
- H+ [mitochondrion] + L-glycine [mitochondrion] + lipoamide [mitochondrion] + 4.2801e-07 prot_G8BS75 [cytoplasm] + 4.2801e-07 prot_G8BWF0 [cytoplasm] + 4.2801e-07 prot_G8C0E8 [cytoplasm] -> CO2 [mitochondrion] + S(8)-aminomethyldihydrolipoamide [mitochondrion]. glycine-cleavage complex (lipoamide) (No1), encoded by G8C0E8_TETPH and G8BS75_TETPH and G8BWF0_TETPH.
- S(8)-aminomethyldihydrolipoamide [mitochondrion] + THF [mitochondrion] + 3.0899e-07 prot_G8BS75 [cytoplasm] + 3.0899e-07 prot_G8BWF0 [cytoplasm] + 3.0899e-07 prot_G8C0E8 [cytoplasm] -> 5,10-methylenetetrahydrofolate [mitochondrion] + ammonium [mitochondrion] + dihydrolipoamide [mitochondrion]. glycine-cleavage system (lipoamide) (No1), encoded by G8C0E8_TETPH and G8BS75_TETPH and G8BWF0_TETPH.
- dihydrolipoamide [mitochondrion] + NAD [mitochondrion] + 3.0899e-07 prot_G8BS75 [cytoplasm] + 3.0899e-07 prot_G8BMV8 [cytoplasm] + 3.0899e-07 prot_G8BV36 [cytoplasm] -> H+ [mitochondrion] + lipoamide [mitochondrion] + NADH [mitochondrion]. glycine-cleavage complex (lipoamide) (No1), encoded by G8BMV8_TETPH and G8BS75_TETPH and G8BV36_TETPH.
- 2-oxoglutarate [mitochondrion] + H+ [mitochondrion] + lipoamide [mitochondrion] + 4.2801e-07 prot_G8BS75 [cytoplasm] + 4.2801e-07 prot_G8BMV8 [cytoplasm] + 4.2801e-07 prot_G8BV36 [cytoplasm] -> CO2 [mitochondrion] + S(8)-succinyldihydrolipoamide [mitochondrion]. oxoglutarate dehydrogenase (lipoamide) (No1), encoded by G8BMV8_TETPH and G8BS75_TETPH and G8BV36_TETPH.
- CoA [mitochondrion] + S(8)-succinyldihydrolipoamide [mitochondrion] + 3.0899e-07 prot_G8BS75 [cytoplasm] + 3.0899e-07 prot_G8BMV8 [cytoplasm] + 3.0899e-07 prot_G8BV36 [cytoplasm] -> dihydrolipoamide [mitochondrion] + succinyl-CoA [mitochondrion]. oxoglutarate dehydrogenase (dihydrolipoamide S-succinyltransferase) (No1), encoded by G8BMV8_TETPH and G8BS75_TETPH and G8BV36_TETPH.
- ADP [mitochondrion] + phosphate [mitochondrion] + succinyl-CoA [mitochondrion] + 1.382e-06 prot_G8BNW9 [cytoplasm] + 1.382e-06 prot_G8BTL3 [cytoplasm] -> ATP [mitochondrion] + CoA [mitochondrion] + succinate [mitochondrion]. succinate-CoA ligase (ADP-forming) (No1), encoded by G8BNW9_TETPH and G8BTL3_TETPH.
- H+ [mitochondrion] + L-glycine [mitochondrion] + lipoylprotein [mitochondrion] + 3.0899e-07 prot_G8BS75 [cytoplasm] + 3.0899e-07 prot_G8BWF0 [cytoplasm] + 3.0899e-07 prot_G8C0E8 [cytoplasm] -> CO2 [mitochondrion] + S(8)-aminomethyldihydrolipoylprotein [mitochondrion]. glycine-cleavage complex (lipoylprotein) (No1), encoded by G8C0E8_TETPH and G8BS75_TETPH and G8BWF0_TETPH.
- S(8)-aminomethyldihydrolipoylprotein [mitochondrion] + THF [mitochondrion] + 3.0899e-07 prot_G8BS75 [cytoplasm] + 3.0899e-07 prot_G8BWF0 [cytoplasm] + 3.0899e-07 prot_G8C0E8 [cytoplasm] -> 5,10-methylenetetrahydrofolate [mitochondrion] + ammonium [mitochondrion] + dihydrolipoylprotein [mitochondrion]. glycine-cleavage complex (lipoylprotein) (No1), encoded by G8C0E8_TETPH and G8BS75_TETPH and G8BWF0_TETPH.
- dihydrolipoylprotein [mitochondrion] + NAD [mitochondrion] + 3.0899e-07 prot_G8BS75 [cytoplasm] + 3.0899e-07 prot_G8BWF0 [cytoplasm] + 3.0899e-07 prot_G8C0E8 [cytoplasm] -> H+ [mitochondrion] + lipoylprotein [mitochondrion] + NADH [mitochondrion]. glycine-cleavage complex (lipoylprotein) (No1), encoded by G8C0E8_TETPH and G8BS75_TETPH and G8BWF0_TETPH.
- ATP [mitochondrion] + CoA [mitochondrion] + itaconate [mitochondrion] + 4.7241e-06 prot_G8BNW9 [cytoplasm] + 4.7241e-06 prot_G8BTL3 [cytoplasm] -> ADP [mitochondrion] + itaconyl-CoA [mitochondrion] + phosphate [mitochondrion]. itaconate-CoA ligase (ADP-forming) (No1), encoded by G8BNW9_TETPH and G8BTL3_TETPH.
- ADP [mitochondrion] + itaconyl-CoA [mitochondrion] + phosphate [mitochondrion] + 1.2626e-05 prot_G8BNW9 [cytoplasm] + 1.2626e-05 prot_G8BTL3 [cytoplasm] -> ATP [mitochondrion] + CoA [mitochondrion] + itaconate [mitochondrion]. itaconate-CoA ligase (ADP-forming) (reversible) (No1), encoded by G8BNW9_TETPH and G8BTL3_TETPH.

Subsystem: Propanoate metabolism